GMP biosynthesis in Flavobacterium rivulicola

Class: Purine metabolism. Proteins placed by automatic annotation (unreviewed entries).

Sub-pathway: GMP from XMP (L-Gln route)
Step 1 of 1: GMP synthase (glutamine-hydrolyzing) (EC 6.3.5.2). Genes: guaA (HKT18_09770, A0A7Y3RAS4)
  XMP + L-glutamine + ATP + H2O = GMP + L-glutamate + AMP + diphosphate + 2 H(+) [RHEA:11680]
